Oxidative phosphorylation in Falsiroseomonas bella

Class: Energy metabolism. Proteins placed by automatic annotation (unreviewed entries).

Member: cytochrome-c oxidase (EC 7.1.1.9). Genes: ctaD (DFH01_23400, A0A317F9T2), ccoN (DFH01_10315, A0A317FDT9), ctaD (DFH01_00690, A0A317FIG7)
  4 Fe(II)-[cytochrome c] + O2 + 8 H(+)(in) = 4 Fe(III)-[cytochrome c] + 2 H2O + 4 H(+)(out) [RHEA:11436]
Other members. Genes: ccoP (DFH01_10330, A0A317FDT2)
